Regulon: LOC106329536 targets
Species: Brassica oleracea
Database: PlantRegMap
Product: transcription factor MYB104-like
Method: promoter motif matches that lie in conserved elements or pass the FunTFBS conservation filter

Targets with a functional binding site (FunTFBS) (18):
LOC106296710 LOC106300963 LOC106336951 LOC106344015 LOC106296319 LOC106316604 LOC106343197 LOC106336968 LOC106333050 LOC106316340 LOC106296067 LOC106335889 LOC106311884 LOC106313902 LOC106307325 LOC106336452 LOC106331385 LOC106299895

Targets with a motif in a conserved element (97):
LOC106328460, LOC106296995, LOC106306600, LOC106309050, LOC106305067, LOC106325068, LOC106331078, LOC106320807, LOC106339047, LOC106326145, LOC106343592, TRNAI-AAU, LOC106310094, LOC106322902, TRNAV-UAC, LOC106336247, LOC106292926, LOC106297029, LOC106308326, LOC106325219, LOC106340508, LOC106331987, LOC106294650, LOC106329182, LOC106329090,
LOC106311842, LOC106312423, LOC106318146, LOC106298670, LOC106304576, LOC106325101, LOC106309699, LOC106318147, LOC106318866, LOC106331024, LOC106328252, LOC106328345, LOC106330217, LOC106296206, LOC106319108, LOC106312034, LOC106318686, LOC106313165, LOC106343641, LOC106293509, LOC106294401, LOC106307168, LOC106313092, LOC106336928, LOC106330715,
LOC106309577, LOC106315589, LOC106312456, LOC106316479, LOC106297766, LOC106344309, LOC106293345, LOC106328439, LOC106308747, LOC106335886, LOC106317886, LOC106327632, LOC106315974, LOC106298538, LOC106328297, LOC106313108, LOC106312719, LOC106327494, LOC106298953, LOC106328891, LOC106310003, LOC106295142, LOC106335796, LOC106331846, LOC106329085,
LOC106297767, LOC106312506, LOC106341951, LOC106311792, LOC106343642, LOC106309330, LOC106334353, LOC106305306, LOC106336865, LOC106295694, LOC106304469, LOC106300048, LOC106332898, LOC106304329, LOC106305779, LOC106306455, LOC106307283, LOC106314011, LOC106308055, LOC106296903, LOC106343135, LOC106317836
